Acetyl-CoA biosynthesis in Bacillus yapensis

Class: Metabolic intermediate biosynthesis. Proteins placed by automatic annotation (unreviewed entries).

Sub-pathway: acetyl-CoA from acetate
Step 1 of 2: acetate kinase (EC 2.7.2.1). Genes: ackA (EKG37_15015, A0A3S0JV78)
  acetate + ATP = acetyl phosphate + ADP [RHEA:11352]
